Ubiquinone biosynthesis in Botrytis tulipae

Class: Cofactor biosynthesis. Proteins placed by automatic annotation (unreviewed entries).

Member: 2-methoxy-6-polyprenyl-1,4-benzoquinol methylase (EC 2.1.1.201). Genes: COQ5 (BTUL_0035g00240, A0A4Z1EWF6)
  a 2-methoxy-6-(all-trans-polyprenyl)benzene-1,4-diol + S-adenosyl-L-methionine = a 5-methoxy-2-methyl-3-(all-trans-polyprenyl)benzene-1,4-diol + S-adenosyl-L-homocysteine + H(+) [RHEA:28286]
Member: 3-demethylubiquinol 3-O-methyltransferase (EC 2.1.1.64); polyprenyldihydroxybenzoate methyltransferase (EC 2.1.1.114). Genes: COQ3 (BTUL_0090g00360, A0A4Z1EIY1)
  a 3-demethylubiquinol + S-adenosyl-L-methionine = a ubiquinol + S-adenosyl-L-homocysteine + H(+) [RHEA:44380]
  a 3-demethylubiquinone + S-adenosyl-L-methionine = a ubiquinone + S-adenosyl-L-homocysteine [RHEA:81215]
  a 3,4-dihydroxy-5-(all-trans-polyprenyl)benzoate + S-adenosyl-L-methionine = a 4-hydroxy-3-methoxy-5-(all-trans-polyprenyl)benzoate + S-adenosyl-L-homocysteine + H(+) [RHEA:44452]
Member: 4-hydroxybenzoate polyprenyltransferase (EC 2.5.1.39). Genes: BTUL_0006g00670 (A0A4Z1F306)
  an all-trans-polyprenyl diphosphate + 4-hydroxybenzoate = a 4-hydroxy-3-(all-trans-polyprenyl)benzoate + diphosphate [RHEA:44504]
Member: 3-demethoxyubiquinol 3-hydroxylase (EC 1.14.99.60). Genes: COQ7 (BTUL_0202g00040, A0A4Z1E8U7)
  a 5-methoxy-2-methyl-3-(all-trans-polyprenyl)benzene-1,4-diol + AH2 + O2 = a 3-demethylubiquinol + A + H2O [RHEA:50908]
Member: 4-hydroxy-3-methoxy-5-polyprenylbenzoate decarboxylase (EC 4.1.1.130). Genes: COQ4 (BTUL_0127g00330, A0A4Z1EEA9)
  a 4-hydroxy-3-methoxy-5-(all-trans-polyprenyl)benzoate + H(+) = a 2-methoxy-6-(all-trans-polyprenyl)phenol + CO2 [RHEA:81179]
Member: 4-hydroxy-3-polyprenylbenzoate 5-hydroxylase (EC 1.14.15.45); 2-methoxy-6-polyprenylphenol 4-hydroxylase (EC 1.14.15.46). Genes: COQ6 (BTUL_0120g00290, A0A4Z1ENY5)
  a 4-hydroxy-3-(all-trans-polyprenyl)benzoate + 2 reduced [2Fe-2S]-[ferredoxin] + O2 + 2 H(+) = a 3,4-dihydroxy-5-(all-trans-polyprenyl)benzoate + 2 oxidized [2Fe-2S]-[ferredoxin] + H2O [RHEA:81195]
  a 2-methoxy-6-(all-trans-polyprenyl)phenol + 2 reduced [2Fe-2S]-[ferredoxin] + O2 + 2 H(+) = a 2-methoxy-6-(all-trans-polyprenyl)benzene-1,4-diol + 2 oxidized [2Fe-2S]-[ferredoxin] + H2O [RHEA:81183]
Other members. Genes: BTUL_0008g00950 (A0A4Z1F4V0)
